One subsystem of EMBL GEMs Oscillibacter valericigenes Sjm18 20, a genome-scale metabolic model of Oscillibacter valericigenes Sjm18 20: 89 reactions and 33 genes.
The model file names no subsystems; reactions are grouped by the subsystem or pathway that their identifiers have in BiGG, VMH, KEGG or MetaCyc, so a group may be only a fragment of its pathway.

1. 2-Acyl-sn-glycero-3-phosphatidate (n-C12:0) transporter via facilitated diffusion (periplasm)
   2-dodecanoyl-sn-glycerol 3-phosphate [periplasm] => 2-dodecanoyl-sn-glycerol 3-phosphate [cytosol]

2. 2-Acyl-sn-glycero-3-phosphatidate (n-C14:1) transporter via facilitated diffusion (periplasm)
   2-tetradec-7-enoyl-sn-glycerol 3-phosphate [periplasm] => 2-tetradec-7-enoyl-sn-glycerol 3-phosphate [cytosol]

3. 2-Acyl-sn-glycero-3-phosphatidate (n-C16:1) transporter via facilitated diffusion (periplasm)
   2-hexadec-9-enoyl-sn-glycerol 3-phosphate [periplasm] => 2-hexadec-9-enoyl-sn-glycerol 3-phosphate [cytosol]

4. 2-Acyl-sn-glycero-3-phosphatidate (n-C18:0) transporter via facilitated diffusion (periplasm)
   2-octadecanoyl-sn-glycerol 3-phosphate [periplasm] => 2-octadecanoyl-sn-glycerol 3-phosphate [cytosol]

5. 2-Acyl-sn-glycero-3-phosphatidate (n-C18:1) transporter via facilitated diffusion (periplasm)
   2-octadec-11-enoyl-sn-glycerol 3-phosphate [periplasm] => 2-octadec-11-enoyl-sn-glycerol 3-phosphate [cytosol]

6. 2-Acyl-sn-glycero-3-phosphoethanolamine (n-C12:0) transporter via facilitated diffusion (periplasm)
   2-Acyl-sn-glycero-3-phosphoethanolamine (n-C12:0) [periplasm] => 2-Acyl-sn-glycero-3-phosphoethanolamine (n-C12:0) [cytosol]

7. 2-Acyl-sn-glycero-3-phosphoethanolamine (n-C14:0) transporter via facilitated diffusion (periplasm)
   2-Acyl-sn-glycero-3-phosphoethanolamine (n-C14:0) [periplasm] => 2-Acyl-sn-glycero-3-phosphoethanolamine (n-C14:0) [cytosol]

8. 2-Acyl-sn-glycero-3-phosphoethanolamine (n-C14:1) transporter via facilitated diffusion (periplasm)
   2-Acyl-sn-glycero-3-phosphoethanolamine (n-C14:1) [periplasm] => 2-Acyl-sn-glycero-3-phosphoethanolamine (n-C14:1) [cytosol]

9. 2-Acyl-sn-glycero-3-phosphoethanolamine (n-C16:0) transporter via facilitated diffusion (periplasm)
   2-Acyl-sn-glycero-3-phosphoethanolamine (n-C16:0) [periplasm] => 2-Acyl-sn-glycero-3-phosphoethanolamine (n-C16:0) [cytosol]

10. 2-Acyl-sn-glycero-3-phosphoethanolamine (n-C16:1) transporter via facilitated diffusion (periplasm)
   2-Acyl-sn-glycero-3-phosphoethanolamine (n-C16:1) [periplasm] => 2-Acyl-sn-glycero-3-phosphoethanolamine (n-C16:1) [cytosol]

11. 2-Acyl-sn-glycero-3-phosphoethanolamine (n-C18:0) transporter via facilitated diffusion (periplasm)
   2-Acyl-sn-glycero-3-phosphoethanolamine (n-C18:0) [periplasm] => 2-Acyl-sn-glycero-3-phosphoethanolamine (n-C18:0) [cytosol]

12. 2-Acyl-sn-glycero-3-phosphoethanolamine (n-C18:1) transporter via facilitated diffusion (periplasm)
   2-Acyl-sn-glycero-3-phosphoethanolamine (n-C18:1) [periplasm] => 2-Acyl-sn-glycero-3-phosphoethanolamine (n-C18:1) [cytosol]

13. 2-Acyl-sn-glycero-3-phosphoglycerol (n-C12:0) transporter via facilitated diffusion (periplasm)
   2-Acyl-sn-glycero-3-phosphoglycerol (n-C12:0) [periplasm] => 2-Acyl-sn-glycero-3-phosphoglycerol (n-C12:0) [cytosol]

14. 2-Acyl-sn-glycero-3-phosphoglycerol (n-C14:1) transporter via facilitated diffusion (periplasm)
   2-Acyl-sn-glycero-3-phosphoglycerol (n-C14:1) [periplasm] => 2-Acyl-sn-glycero-3-phosphoglycerol (n-C14:1) [cytosol]

15. 2-Acyl-sn-glycero-3-phosphoglycerol (n-C16:0) transporter via facilitated diffusion (periplasm)
   2-Acyl-sn-glycero-3-phosphoglycerol (n-C16:0) [periplasm] => 2-Acyl-sn-glycero-3-phosphoglycerol (n-C16:0) [cytosol]

16. 2-Acyl-sn-glycero-3-phosphoglycerol (n-C18:1) transporter via facilitated diffusion (periplasm)
   2-Acyl-sn-glycero-3-phosphoglycerol (n-C18:1) [periplasm] => 2-Acyl-sn-glycero-3-phosphoglycerol (n-C18:1) [cytosol]

17. 2DHGLCNkt tpp
   H+ [periplasm] + 2-Dehydro-D-gluconate [periplasm] => H+ [cytosol] + 2-Dehydro-D-gluconate [cytosol]

18. H+/Isovalerate symport (periplasm)
   H+ [periplasm] + 3-Methylbutanoic acid [periplasm] => H+ [cytosol] + 3-Methylbutanoic acid [cytosol]

19. 4 hydroxyphenylacetate transport in via proton symport periplasm
   H+ [periplasm] + 4-Hydroxyphenylacetate [periplasm] => H+ [cytosol] + 4-Hydroxyphenylacetate [cytosol]
   Genes: WP_014116547.1

20. Acetate reversible transport via proton symport (periplasm)
   Acetate [periplasm] + H+ [periplasm] <=> Acetate [cytosol] + H+ [cytosol]
   Genes: WP_014116920.1

21. L-alanine transport in via sodium symport (periplasm)
   L-Alanine [periplasm] + Sodium [periplasm] => L-Alanine [cytosol] + Sodium [cytosol]
   Genes: WP_014116005.1 or WP_014116027.1 or WP_014120002.1

22. Arsenite transporter via sodium antiport (periplasm)
   Arsenite [cytosol] + Sodium [periplasm] => Sodium [cytosol] + Arsenite [periplasm]
   Genes: WP_014116598.1

23. Aspartate transport via proton symport (2 H) (periplasm)
   L-Aspartate [periplasm] + 2 H+ [periplasm] => L-Aspartate [cytosol] + 2 H+ [cytosol]
   Genes: WP_014116920.1

24. L-aspartate transport in via proton symport (periplasm)
   L-Aspartate [periplasm] + H+ [periplasm] => L-Aspartate [cytosol] + H+ [cytosol]
   Genes: WP_014116920.1

25. Butyrate transport via proton symport, reversible (periplasm)
   Butyrate (n-C4:0) [periplasm] + H+ [periplasm] <=> Butyrate (n-C4:0) [cytosol] + H+ [cytosol]

26. Benzoate transport in via proton symport (periplasm)
   H+ [periplasm] + Benzoate [periplasm] => H+ [cytosol] + Benzoate [cytosol]
   Genes: WP_014116920.1

27. L-Cysteinylglycine (Cys-Gly) transport via ABC system (periplasm)
   ATP [cytosol] + H2O [cytosol] + Cys-Gly [periplasm] => ADP [cytosol] + Cys-Gly [cytosol] + H+ [cytosol] + Phosphate [cytosol]

28. CO2 transporter via diffusion (periplasm)
   CO2 [periplasm] <=> CO2 [cytosol]
   Genes: none (spontaneous)

29. Copper transport via ABC system (periplasm), EC 3.6.3.4
   ATP [cytosol] + H2O [cytosol] + Cu2+ [periplasm] => ADP [cytosol] + Cu2+ [cytosol] + H+ [cytosol] + Phosphate [cytosol]
   Genes: WP_014115997.1 and WP_014118782.1 and WP_014119834.1

30. Ethanol reversible transport via diffusion (periplasm)
   Ethanol [periplasm] <=> Ethanol [cytosol]
   Genes: none (spontaneous)

31. Iron (II) transport via ABC system (GTP) (periplasm)
   GTP [cytosol] + H2O [cytosol] + Fe2+ [periplasm] => Fe2+ [cytosol] + GDP [cytosol] + H+ [cytosol] + Phosphate [cytosol]
   Genes: WP_014118805.1

32. Iron (III) transport via ABC system (GTP) (periplasm)
   GTP [cytosol] + H2O [cytosol] + Fe3+ [periplasm] => Fe3+ [cytosol] + GDP [cytosol] + H+ [cytosol] + Phosphate [cytosol]
   Genes: WP_014118805.1

33. Enterochelin transport (secretion)
   Enterochelin [cytosol] + H+ [periplasm] => H+ [cytosol] + Enterochelin [periplasm]
   Genes: WP_014120223.1

34. Fumarate transport via proton symport (2 H) (periplasm)
   Fumarate [periplasm] + 2 H+ [periplasm] => Fumarate [cytosol] + 2 H+ [cytosol]
   Genes: WP_014116920.1

35. D-galactose transport via ABC system (periplasm), EC 3.6.3.17
   ATP [cytosol] + H2O [cytosol] + D-Galactose [periplasm] => ADP [cytosol] + D-Galactose [cytosol] + H+ [cytosol] + Phosphate [cytosol]
   Genes: WP_014117069.1 and WP_014117070.1 and WP_014117071.1 and WP_014117072.1

36. L-glutamate transport via proton symport, reversible (periplasm)
   L-Glutamate [periplasm] + H+ [periplasm] <=> L-Glutamate [cytosol] + H+ [cytosol]
   Genes: WP_014116920.1

37. Na+/glutamate symport (periplasm)
   L-Glutamate [periplasm] + Sodium [periplasm] => L-Glutamate [cytosol] + Sodium [cytosol]
   Genes: WP_014117104.1 or WP_014117519.1 or WP_014119840.1

38. Glycerol transport via channel (periplasm)
   Glycerol [cytosol] <=> Glycerol [periplasm]
   Genes: none (spontaneous)

39. Glycine transport in via sodium symport (periplasm)
   Glycine [periplasm] + Sodium [periplasm] => Glycine [cytosol] + Sodium [cytosol]
   Genes: WP_014116005.1 or WP_014116027.1 or WP_014120002.1

40. Guanine transport in via proton symport (periplasm)
   Guanine [periplasm] + H+ [periplasm] => Guanine [cytosol] + H+ [cytosol]
   Genes: WP_014120182.1

41. H2O transport via diffusion (periplasm)
   H2O [periplasm] <=> H2O [cytosol]
   Genes: none (spontaneous)

42. Hydrogen transport diffusion (periplasm)
   H2 [periplasm] <=> H2 [cytosol]
   Genes: none (spontaneous)

43. L-histidine transport via ABC system (periplasm), EC 3.6.3.21
   ATP [cytosol] + H2O [cytosol] + L-Histidine [periplasm] => ADP [cytosol] + H+ [cytosol] + L-Histidine [cytosol] + Phosphate [cytosol]
   Genes: WP_014116940.1 and WP_014116992.1

44. L-histidine reversible transport via proton symport (periplasm)
   H+ [periplasm] + L-Histidine [periplasm] <=> H+ [cytosol] + L-Histidine [cytosol]

45. Malate transport via proton symport (2 H) (periplasm)
   2 H+ [periplasm] + L-Malate [periplasm] => 2 H+ [cytosol] + L-Malate [cytosol]
   Genes: WP_014116920.1

46. Methanol reversible transport via diffusion (periplasm)
   Methanol [periplasm] <=> Methanol [cytosol]
   Genes: none (spontaneous)

47. S-methylmethionine permease (periplasm)
   H+ [periplasm] + S-Methyl-L-methionine [periplasm] => H+ [cytosol] + S-Methyl-L-methionine [cytosol]

48. Nitrate transport in via proton symport (periplasm)
   H+ [periplasm] + Nitrate [periplasm] => H+ [cytosol] + Nitrate [cytosol]

49. Phosphatidate transport via ABC system (n-C12:0, periplasm)
   ATP [cytosol] + H2O [cytosol] + 1,2-didodecanoyl-sn-glycerol 3-phosphate [cytosol] => ADP [cytosol] + H+ [cytosol] + Phosphate [cytosol] + 1,2-didodecanoyl-sn-glycerol 3-phosphate [periplasm]
   Genes: WP_014116914.1 or WP_014118731.1 or WP_083855678.1

50. Phosphatidate transport via ABC system (n-C16:1, periplasm)
   ATP [cytosol] + H2O [cytosol] + 1,2-dihexadec-9-enoyl-sn-glycerol 3-phosphate [cytosol] => ADP [cytosol] + H+ [cytosol] + Phosphate [cytosol] + 1,2-dihexadec-9-enoyl-sn-glycerol 3-phosphate [periplasm]
   Genes: WP_014116914.1 or WP_014118731.1 or WP_083855678.1

51. Phosphatidate transport via ABC system (n-C18:1, periplasm)
   ATP [cytosol] + H2O [cytosol] + 1,2-dioctadec-11-enoyl-sn-glycerol 3-phosphate [cytosol] => ADP [cytosol] + H+ [cytosol] + Phosphate [cytosol] + 1,2-dioctadec-11-enoyl-sn-glycerol 3-phosphate [periplasm]
   Genes: WP_014116914.1 or WP_014118731.1 or WP_083855678.1

52. Phosphatidylethanolamine transport via ABC system (n-C12:0, periplasm)
   ATP [cytosol] + H2O [cytosol] + Phosphatidylethanolamine (didodecanoyl, n-C12:0) [cytosol] => ADP [cytosol] + H+ [cytosol] + Phosphate [cytosol] + Phosphatidylethanolamine (didodecanoyl, n-C12:0) [periplasm]
   Genes: WP_014116914.1 or WP_014118731.1 or WP_083855678.1

53. Phosphatidylethanolamine transport via ABC system (n-C14:0, periplasm)
   ATP [cytosol] + H2O [cytosol] + Phosphatidylethanolamine (ditetradecanoyl, n-C14:0) [cytosol] => ADP [cytosol] + H+ [cytosol] + Phosphate [cytosol] + Phosphatidylethanolamine (ditetradecanoyl, n-C14:0) [periplasm]
   Genes: WP_014116914.1 or WP_014118731.1 or WP_083855678.1

54. Phosphatidylethanolamine transport via ABC system (n-C14:1, periplasm)
   ATP [cytosol] + H2O [cytosol] + Phosphatidylethanolamine (ditetradec-7-enoyl, n-C14:1) [cytosol] => ADP [cytosol] + H+ [cytosol] + Phosphate [cytosol] + Phosphatidylethanolamine (ditetradec-7-enoyl, n-C14:1) [periplasm]
   Genes: WP_014116914.1 or WP_014118731.1 or WP_083855678.1

55. Phosphatidylethanolamine transport via ABC system (n-C16:0, periplasm)
   ATP [cytosol] + H2O [cytosol] + Phosphatidylethanolamine (dihexadecanoyl, n-C16:0) [cytosol] => ADP [cytosol] + H+ [cytosol] + Phosphate [cytosol] + Phosphatidylethanolamine (dihexadecanoyl, n-C16:0) [periplasm]
   Genes: WP_014116914.1 or WP_014118731.1 or WP_083855678.1

56. Phosphatidylethanolamine transport via ABC system (n-C16:1, periplasm)
   ATP [cytosol] + H2O [cytosol] + Phosphatidylethanolamine (dihexadec-9enoyl, n-C16:1) [cytosol] => ADP [cytosol] + H+ [cytosol] + Phosphate [cytosol] + Phosphatidylethanolamine (dihexadec-9enoyl, n-C16:1) [periplasm]
   Genes: WP_014116914.1 or WP_014118731.1 or WP_083855678.1

57. Phosphatidylethanolamine transport via ABC system (n-C18:0, periplasm)
   ATP [cytosol] + H2O [cytosol] + Phosphatidylethanolamine (dioctadecanoyl, n-C18:0) [cytosol] => ADP [cytosol] + H+ [cytosol] + Phosphate [cytosol] + Phosphatidylethanolamine (dioctadecanoyl, n-C18:0) [periplasm]
   Genes: WP_014116914.1 or WP_014118731.1 or WP_083855678.1

58. Phosphatidylethanolamine transport via ABC system (n-C18:1, periplasm)
   ATP [cytosol] + H2O [cytosol] + Phosphatidylethanolamine (dioctadec-11-enoyl, n-C18:1) [cytosol] => ADP [cytosol] + H+ [cytosol] + Phosphate [cytosol] + Phosphatidylethanolamine (dioctadec-11-enoyl, n-C18:1) [periplasm]
   Genes: WP_014116914.1 or WP_014118731.1 or WP_083855678.1

59. Phosphatidylglycerol transport via ABC system (n-C12:0, periplasm)
   ATP [cytosol] + H2O [cytosol] + Phosphatidylglycerol (didodecanoyl, n-C12:0) [cytosol] => ADP [cytosol] + H+ [cytosol] + Phosphate [cytosol] + Phosphatidylglycerol (didodecanoyl, n-C12:0) [periplasm]
   Genes: WP_014116914.1 or WP_014118731.1 or WP_083855678.1

60. Phosphatidylglycerol transport via ABC system (n-C14:0, periplasm)
   ATP [cytosol] + H2O [cytosol] + Phosphatidylglycerol (ditetradecanoyl, n-C14:0) [cytosol] => ADP [cytosol] + H+ [cytosol] + Phosphate [cytosol] + Phosphatidylglycerol (ditetradecanoyl, n-C14:0) [periplasm]
   Genes: WP_014116914.1 or WP_014118731.1 or WP_083855678.1

61. Phosphatidylglycerol transport via ABC system (n-C14:1, periplasm)
   ATP [cytosol] + H2O [cytosol] + Phosphatidylglycerol (ditetradec-7-enoyl, n-C14:1) [cytosol] => ADP [cytosol] + H+ [cytosol] + Phosphate [cytosol] + Phosphatidylglycerol (ditetradec-7-enoyl, n-C14:1) [periplasm]
   Genes: WP_014116914.1 or WP_014118731.1 or WP_083855678.1

62. Phosphatidylglycerol transport via ABC system (n-C16:0, periplasm)
   ATP [cytosol] + H2O [cytosol] + Phosphatidylglycerol (dihexadecanoyl, n-C16:0) [cytosol] => ADP [cytosol] + H+ [cytosol] + Phosphate [cytosol] + Phosphatidylglycerol (dihexadecanoyl, n-C16:0) [periplasm]
   Genes: WP_014116914.1 or WP_014118731.1 or WP_083855678.1

63. Phosphatidylglycerol transport via ABC system (n-C16:1, periplasm)
   ATP [cytosol] + H2O [cytosol] + Phosphatidylglycerol (dihexadec-9-enoyl, n-C16:1) [cytosol] => ADP [cytosol] + H+ [cytosol] + Phosphate [cytosol] + Phosphatidylglycerol (dihexadec-9-enoyl, n-C16:1) [periplasm]
   Genes: WP_014116914.1 or WP_014118731.1 or WP_083855678.1

64. Phosphatidylglycerol transport via ABC system (n-C18:0, periplasm)
   ATP [cytosol] + H2O [cytosol] + Phosphatidylglycerol (dioctadecanoyl, n-C18:0) [cytosol] => ADP [cytosol] + H+ [cytosol] + Phosphate [cytosol] + Phosphatidylglycerol (dioctadecanoyl, n-C18:0) [periplasm]
   Genes: WP_014116914.1 or WP_014118731.1 or WP_083855678.1

65. Phosphatidylglycerol transport via ABC system (n-C18:1, periplasm)
   ATP [cytosol] + H2O [cytosol] + Phosphatidylglycerol (dioctadec-11-enoyl, n-C18:1) [cytosol] => ADP [cytosol] + H+ [cytosol] + Phosphate [cytosol] + Phosphatidylglycerol (dioctadec-11-enoyl, n-C18:1) [periplasm]
   Genes: WP_014116914.1 or WP_014118731.1 or WP_083855678.1

66. Phosphatidylglycerophosphate transport via ABC system (n-C12:0, periplasm)
   ATP [cytosol] + H2O [cytosol] + Phosphatidylglycerophosphate (didodecanoyl, n-C12:0) [cytosol] => ADP [cytosol] + H+ [cytosol] + Phosphate [cytosol] + Phosphatidylglycerophosphate (didodecanoyl, n-C12:0) [periplasm]
   Genes: WP_014116914.1 or WP_014118731.1 or WP_083855678.1

67. Phosphatidylglycerophosphate transport via ABC system (n-C14:1, periplasm)
   ATP [cytosol] + H2O [cytosol] + Phosphatidylglycerophosphate (ditetradec-7-enoyl, n-C14:1) [cytosol] => ADP [cytosol] + H+ [cytosol] + Phosphate [cytosol] + Phosphatidylglycerophosphate (ditetradec-7-enoyl, n-C14:1) [periplasm]
   Genes: WP_014116914.1 or WP_014118731.1 or WP_083855678.1

68. Phosphatidylglycerophosphate transport via ABC system (n-C16:0, periplasm)
   ATP [cytosol] + H2O [cytosol] + Phosphatidylglycerophosphate (dihexadecanoyl, n-C16:0) [cytosol] => ADP [cytosol] + H+ [cytosol] + Phosphate [cytosol] + Phosphatidylglycerophosphate (dihexadecanoyl, n-C16:0) [periplasm]
   Genes: WP_014116914.1 or WP_014118731.1 or WP_083855678.1

69. Phosphatidylglycerophosphate transport via ABC system (n-C18:1, periplasm)
   ATP [cytosol] + H2O [cytosol] + Phosphatidylglycerophosphate (dioctadec-11-enoyl, n-C18:1) [cytosol] => ADP [cytosol] + H+ [cytosol] + Phosphate [cytosol] + Phosphatidylglycerophosphate (dioctadec-11-enoyl, n-C18:1) [periplasm]
   Genes: WP_014116914.1 or WP_014118731.1 or WP_083855678.1

70. Inorganic diphosphatase (one proton translocation) (periplasm), EC 3.6.1.1
   H2O [cytosol] + Diphosphate [cytosol] => 2 Phosphate [cytosol] + H+ [periplasm]
   Genes: WP_014119890.1

71. Na+/Propionate symporter (periplasm)
   Sodium [periplasm] + Propionate (n-C3:0) [periplasm] => Sodium [cytosol] + Propionate (n-C3:0) [cytosol]
   Genes: WP_041615473.1

72. Na+/Proline-L symporter (periplasm)
   Sodium [periplasm] + L-Proline [periplasm] => Sodium [cytosol] + L-Proline [cytosol]
   Genes: WP_041615473.1

73. Putrescine transport via ABC system (periplasm), EC 3.6.3.31
   ATP [cytosol] + H2O [cytosol] + Putrescine [periplasm] => ADP [cytosol] + H+ [cytosol] + Phosphate [cytosol] + Putrescine [cytosol]
   Genes: WP_014120155.1

74. D-ribose transport via ABC system (periplasm), EC 3.6.3.17
   ATP [cytosol] + H2O [cytosol] + D-Ribose [periplasm] => ADP [cytosol] + H+ [cytosol] + Phosphate [cytosol] + D-Ribose [cytosol]
   Genes: (WP_014117069.1 and WP_014117070.1 and WP_014117071.1) or (WP_014117069.1 and WP_014117070.1 and WP_014117071.1 and WP_014117072.1)

75. L-serine via sodium symport (periplasm)
   Sodium [periplasm] + L-Serine [periplasm] => Sodium [cytosol] + L-Serine [cytosol]
   Genes: WP_014116374.1

76. L-threonine reversible transport via proton symport (periplasm)
   H+ [periplasm] + L-Threonine [periplasm] <=> H+ [cytosol] + L-Threonine [cytosol]

77. L-threonine  via sodium symport (periplasm)
   Sodium [periplasm] + L-Threonine [periplasm] => Sodium [cytosol] + L-Threonine [cytosol]
   Genes: WP_014116374.1

78. Xanthine transport in via proton symport (periplasm)
   H+ [periplasm] + Xanthine [periplasm] => H+ [cytosol] + Xanthine [cytosol]
   Genes: WP_014120182.1

79. L-xylulose transport in via proton symport (periplasm)
   H+ [periplasm] + L-Xylulose [periplasm] => H+ [cytosol] + L-Xylulose [cytosol]
   Genes: WP_014116268.1 and WP_014119880.1 and WP_083855470.1

80. L-arginine transport via ABC system (periplasm), EC 3.6.3.21
   ATP [cytosol] + H2O [cytosol] + L-Arginine [periplasm] => ADP [cytosol] + L-Arginine [cytosol] + H+ [cytosol] + Phosphate [cytosol]
   Genes: WP_014116940.1 and WP_014116992.1

81. L-arginine transport out via proton antiport (cytoplasm to periplasm)
   L-Arginine [cytosol] + H+ [periplasm] => H+ [cytosol] + L-Arginine [periplasm]
   Genes: WP_014119569.1

82. Arsenate reversible transport via symport (periplasm)
   H+ [periplasm] + Arsenate [periplasm] <=> Arsenate [cytosol] + H+ [cytosol]

83. Arsenate transporter via sodium antiport (periplasm)
   Arsenate [cytosol] + Sodium [periplasm] => Sodium [cytosol] + Arsenate [periplasm]
   Genes: WP_014116598.1

84. D-arabinose transport via proton symport (periplasm)
   H+ [periplasm] + D Arabinose [periplasm] => H+ [cytosol] + D Arabinose [cytosol]

85. D-arabinose transport via proton antiport (periplasm)
   H+ [periplasm] + D Arabinose [cytosol] => H+ [cytosol] + D Arabinose [periplasm]
   Genes: WP_014117042.1

86. L-lysine transport via ABC system (periplasm), EC 3.6.3.21
   ATP [cytosol] + H2O [cytosol] + L-Lysine [periplasm] => ADP [cytosol] + H+ [cytosol] + L-Lysine [cytosol] + Phosphate [cytosol]
   Genes: WP_014116940.1 and WP_014116992.1

87. L-lysine transport out via proton antiport (cytoplasm to periplasm)
   L-Lysine [cytosol] + H+ [periplasm] => H+ [cytosol] + L-Lysine [periplasm]
   Genes: WP_014119569.1

88. Succinate transport via proton symport (2 H) (periplasm)
   2 H+ [periplasm] + Succinate [periplasm] => 2 H+ [cytosol] + Succinate [cytosol]
   Genes: WP_014116920.1

89. Succinate transport out via proton antiport (periplasm)
   Succinate [cytosol] + H+ [periplasm] => H+ [cytosol] + Succinate [periplasm]

Genes: WP_014116547.1, WP_014116920.1, WP_014116005.1, WP_014116027.1, WP_014120002.1, WP_014116940.1, WP_014116992.1, WP_014119569.1, WP_014116598.1, WP_014115997.1, WP_014118782.1, WP_014119834.1, WP_014117042.1, WP_014118805.1, WP_014120223.1, WP_014117069.1, WP_014117070.1, WP_014117071.1, WP_014117072.1, WP_014117104.1, WP_014117519.1, WP_014119840.1, WP_014120182.1, WP_014116914.1, WP_014118731.1, WP_083855678.1, WP_014119890.1, WP_041615473.1, WP_014120155.1, WP_014116374.1, WP_014116268.1, WP_014119880.1, WP_083855470.1

Subsystem: Transport, Inner Membrane